Organism: Myroides odoratus. Proteins placed by automatic annotation (unreviewed entries).

Sub-pathway: glycine from L-serine
Step 1 of 1: glycine hydroxymethyltransferase (EC 2.1.2.1). Genes: glyA_2 (NCTC11179_00292, A0A378RK91), glyA_1 (NCTC11179_00261, A0A378RY24)
  (6R)-5,10-methylene-5,6,7,8-tetrahydrofolate + glycine + H2O = (6S)-5,6,7,8-tetrahydrofolate + L-serine [RHEA:15481]

Pathway: glycine biosynthesis (amino-acid biosynthesis) in Myroides odoratus.
